DTTP biosynthesis in Rosistilla oblonga

Class: Pyrimidine metabolism. Proteins placed by automatic annotation (unreviewed entries).

Member: thymidylate synthase (EC 2.1.1.45). Genes: thyA (Mal33_21270, A0A518IST0)
  dUMP + (6R)-5,10-methylene-5,6,7,8-tetrahydrofolate = 7,8-dihydrofolate + dTMP [RHEA:12104]
